# Phytohormone action > signalling peptides > CRP (cysteine-rich-peptide) category > EC1-peptide activity

Organism: Fragaria vesca
Source: MapMan bin assignment (PLAZA 5.0)

Phytohormone action > signalling peptides > CRP (cysteine-rich-peptide) category > EC1-peptide activity > EC1-precursor polypeptide (8):
- FvH4_2g18700
- FvH4_2g13390
- FvH4_5g02500
- FvH4_1g23830
- FvH4_4g25660
- FvH4_2g18910
- FvH4_2g13400
- FvH4_2g18870

Identifier: 11.10.2.5
Parent bin: Phytohormone action > signalling peptides > CRP (cysteine-rich-peptide) category
Child terms with annotated genes: Phytohormone action > signalling peptides > CRP (cysteine-rich-peptide) category > EC1-peptide activity > EC1-precursor polypeptide (8)
